7-cyano-7-deazaguanine biosynthesis in Amantichitinum ursilacus

Class: Purine metabolism. Proteins placed by automatic annotation (unreviewed entries).

Member: 6-carboxytetrahydropterin synthase (EC 4.1.2.50). Genes: WG78_05470 (A0A0N0GQ36)
  7,8-dihydroneopterin 3'-triphosphate + H2O = 6-carboxy-5,6,7,8-tetrahydropterin + triphosphate + acetaldehyde + 2 H(+) [RHEA:27966]
Member: 7-carboxy-7-deazaguanine synthase (EC 4.3.99.3). Genes: queE (WG78_13710, A0A0N0GN47)
  6-carboxy-5,6,7,8-tetrahydropterin + H(+) = 7-carboxy-7-carbaguanine + NH4(+) [RHEA:27974]
Member: 7-cyano-7-deazaguanine synthase (EC 6.3.4.20). Genes: queC (WG78_13700, A0A0N0XJW7)
  7-carboxy-7-carbaguanine + NH4(+) + 2 ATP = 7-cyano-7-carbaguanine + 2 AMP + 2 diphosphate + 2 H(+) [RHEA:27982]
